One subsystem of EMBL GEMs Enterococcus thailandicus F0711D 46, a genome-scale metabolic model of Enterococcus thailandicus F0711D 46: 4 reactions and 3 genes.
The model file names no subsystems; reactions are grouped by the subsystem or pathway that their identifiers have in BiGG, VMH, KEGG or MetaCyc, so a group may be only a fragment of its pathway.

reaction | equation | compartment | EC | gene rule | PMID
DCMP deaminase | DCMP + H+ + H2O <-> DUMP + Ammonium | cytosol | 3.5.4.12 | CK496_RS07615 [WP_067481282_1] | -
Pyrimidine-nucleoside phosphorylase (cytosine) | Cytosine + Alpha-D-Ribose 1-phosphate -> Cytidine + Phosphate | cytosol | 2.4.2.2 | WP_067483581.1 | -
ITP:cytidine 5'-phosphotransferase | Cytidine + ITP -> CMP + H+ + IDP | cytosol | 2.7.1.48 | udk [WP_067483384_1] | -
Uridine kinase (ITP:Uridine) | ITP + Uridine -> H+ + IDP + UMP | cytosol | 2.7.1.48 | udk [WP_067483384_1] | -

Subsystem: Pyrimidine metabolism